Organism: Glossina palpalis gambiensis. Proteins placed by automatic annotation (unreviewed entries).

Member: diphosphomevalonate decarboxylase (EC 4.1.1.33). Genes: GPPI047857 (A0A1B0C364)
  (R)-5-diphosphomevalonate + ATP = isopentenyl diphosphate + ADP + CO2 + phosphate [RHEA:23732]

Pathway: cholesterol biosynthesis (steroid biosynthesis) in Glossina palpalis gambiensis.
